MapMan bin: External stimuli response > symbiont > lipid biosynthesis > glycerol-3-phosphate acyl transferase (RAM2)
Species: Magnolia biondii
Database: MapMan bin assignment (PLAZA 5.0)
Identifier: 26.10.3.2
Parent bin: External stimuli response > symbiont > lipid biosynthesis

Genes assigned to this bin (1):
- MBI04_g09745_MAGBIO
